A KEGG organism pathway
Organism: Verrucosispora sp. NA02020 (Prokaryotes > Bacteria > Actinomycetota > Micromonospora)
Derived from the reference map by orthology, which does not show that the pathway is active here.

## Reactions
  Trinitrotoluene => 4-Hydroxylamino-2,6-dinitrotoluene. Trinitrotoluene + 2 NADPH + 2 H+ <=> 4-Hydroxylamino-2,6-dinitrotoluene + 2 NADP+ + H2O (R08014, EC 1.-.-.-). Catalysed by N-ethylmaleimide reductase: HUT12_05265.
  Trinitrotoluene => 4-Hydroxylamino-2,6-dinitrotoluene. Trinitrotoluene + 2 NADH + 2 H+ <=> 4-Hydroxylamino-2,6-dinitrotoluene + 2 NAD+ + H2O (R08017, EC 1.-.-.-). Catalysed by N-ethylmaleimide reductase: HUT12_05265.
  Trinitrotoluene => 2-Hydroxylamino-4,6-dinitrotoluene. Trinitrotoluene + 2 NADH + 2 H+ <=> 2-Hydroxylamino-4,6-dinitrotoluene + 2 NAD+ + H2O (R08042, EC 1.-.-.-). Catalysed by N-ethylmaleimide reductase: HUT12_05265.

Name of this pathway: Nitrotoluene degradation - Verrucosispora sp. NA02020
KEGG pathway ver00633
Class: Metabolism > Xenobiotics biodegradation and metabolism
